Ubiquinone biosynthesis in Natrinema J7-2

Genome GCF_000281695.1 (Euryarchaeota); 4 of 9 orthologous groups present.

- UbiA, 4-hydroxybenzoate polyprenyltransferase (COG0382; EC 2.5.1.39): NJ7G_RS03565 (WP_014863188.1, 277 aa), NJ7G_RS06845 (WP_049888507.1, 290 aa), NJ7G_RS15110 (WP_014865320.1, 284 aa)
- UbiD, 3-polyprenyl-4-hydroxybenzoate decarboxylase catalytic subunit (COG0043; EC 4.1.1.98): NJ7G_RS08000 (WP_014864001.1, 464 aa), NJ7G_RS08005 (WP_014864002.1, 501 aa)
- AarF, Probable protein kinase of UbiI (COG0661): NJ7G_RS07770 (WP_014863948.1, 519 aa), NJ7G_RS10955 (WP_014864572.1, 548 aa)
- UbiG, 2-polyprenyl-6-hydroxyphenol methylase (COG2227; EC 2.1.1.222): NJ7G_RS11955 (WP_014864751.1, 207 aa)
Not found in this genome: UbiC (COG3161), UbiX (COG0163), UbiH (COG0654), COQ7 (COG2941), COQ4 (COG5031)
